# Phosphotransferase system (PTS) - Clostridium cellulovorans
KEGG pathway ccb02060
Organism: Clostridium cellulovorans (Prokaryotes > Bacteria > Clostridia > Clostridium)
Derived from the reference map by orthology, which does not show that the pathway is active here.
Class: Environmental Information Processing > Membrane transport

Interactions and regulation (reference wiring, genes placed by orthology)
Clocel_3686 [ptsI] activates Clocel_2058 [ptsH] by phosphorylation.
Clocel_2058 [ptsH] activates Clocel_1017 [bglF], the complex of Clocel_2880 [celB] + Clocel_2881 [celA] + Clocel_2878 [celC], Clocel_2406 [cmtB]/Clocel_2404 [mtlA] and Clocel_2778 [ptsG]/Clocel_2779 [ptsG] by phosphorylation.
Clocel_2778 [ptsG]/Clocel_2779 [ptsG] is linked to D-Glucose 6-phosphate (relation type not given).
Clocel_1017 [bglF] is linked to Arbutin 6-phosphate/Salicin 6-phosphate (relation type not given).
Clocel_2406 [cmtB]/Clocel_2404 [mtlA] is linked to D-Mannitol 1-phosphate (relation type not given).
The complex of Clocel_2880 [celB] + Clocel_2881 [celA] + Clocel_2878 [celC] is linked to N,N'-Diacetylchitobiose 6'-phosphate/6-Phospho-beta-D-glucosyl-(1,4)-D-glucose (relation type not given).
Clocel_2058 [ptsH] activates Clocel_0076 [fruA] by phosphorylation.
Clocel_0075 [fruK] is linked to beta-D-Fructose 1,6-bisphosphate (relation type not given).
D-Glucose/D-Glucoside is linked to Clocel_2778 [ptsG]/Clocel_2779 [ptsG] (relation type not given).
Arbutin/Salicin is linked to Clocel_1017 [bglF] (relation type not given).
Mannitol is linked to Clocel_2406 [cmtB]/Clocel_2404 [mtlA] (relation type not given).
Cellobiose/Chitobiose is linked to the complex of Clocel_2880 [celB] + Clocel_2881 [celA] + Clocel_2878 [celC] (relation type not given).

Genes
Clocel_3686: phosphoenolpyruvate-protein phosphotransferase [K08483; EC 2.7.3.9]
Clocel_2058: Phosphotransferase system, phosphocarrier protein HPr [K02784]
Clocel_2778: PTS system, glucose-specific IIBC subunit [K20118; EC 2.7.1.199]
Clocel_2779: PTS system, glucose-specific IIBC subunit [K20118; EC 2.7.1.199]
Clocel_1017: PTS system, beta-glucoside-specific IIABC subunit [K02757; EC 2.7.1.-]
Clocel_2406: phosphoenolpyruvate-dependent sugar phosphotransferase system EIIA 2 [K02798; EC 2.7.1.197]
Clocel_2404: PTS system, mannitol-specific IIC subunit [K02800; EC 2.7.1.197]
Clocel_2878: phosphotransferase system PTS lactose/cellobiose-specific IIA subunit [K02759; EC 2.7.1.196, 2.7.1.205]
Clocel_2881: phosphotransferase system lactose/cellobiose-specific IIB subunit [K02760; EC 2.7.1.196, 2.7.1.205]
Clocel_2880: PTS system, lactose/cellobiose family IIC subunit [K02761]
Clocel_0076: PTS system, fructose subfamily, IIC subunit [K02770; EC 2.7.1.202]
Clocel_0075: 1-phosphofructokinase [K00882; EC 2.7.1.56]
